EMBL GEMs Chryseobacterium halperniae LMG 24401: Cofactor and Prosthetic Group Biosynthesis
Organism: Chryseobacterium halperniae LMG 24401
112 reactions and 91 genes.
The model file names no subsystems; reactions are grouped by the subsystem or pathway that their identifiers have in BiGG, VMH, KEGG or MetaCyc, so a group may be only a fragment of its pathway.

reaction | equation | compartment | EC | gene rule | PMID
4-amino-4-deoxychorismate synthase | Chorismate + L-Glutamine → 4-amino-4-deoxychorismate + L-Glutamate | cytosol | 2.6.1.85 | WP_034973708.1 and WP_034974672.1 | -
4-aminobenzoate synthase | 4-amino-4-deoxychorismate → 4-Aminobenzoate + H+ + Pyruvate | cytosol | 4.1.3.38 | - | -
Dihydropteroate synthase | 4-Aminobenzoate + 6-hydroxymethyl-dihydropterin pyrophosphate → Dihydropteroate + Diphosphate | cytosol | 2.5.1.15 | WP_083391945.1 | -
Dihydrofolate synthase | ATP + Dihydropteroate + L-Glutamate → ADP + 7,8-Dihydrofolate + H+ + Phosphate | cytosol | 6.3.2.17 | WP_034973954.1 or WP_083391945.1 | -
Dihydrofolate reductase | 7,8-Dihydrofolate + H+ + NADPH ⇌ NADP+ + 5,6,7,8-Tetrahydrofolate | cytosol | 1.5.1.3 | WP_034972757.1 | -
1-deoxy-D-xylulose 5-phosphate synthase | Glyceraldehyde 3-phosphate + H+ + Pyruvate → CO2 + 1-deoxy-D-xylulose 5-phosphate | cytosol | 2.2.1.7 | - | -
Pyridoxine 5'-phosphate synthase | 1-deoxy-D-xylulose 5-phosphate + NAD+ + O-Phospho-4-hydroxy-L-threonine → CO2 + H+ + 2 H2O + NADH + Pyridoxine 5'-phosphate + Phosphate | cytosol | - | WP_034974563.1 and WP_034976368.1 | -
Pyridoxine 5'-phosphate oxidase | O2 + Pyridoxine 5'-phosphate → Hydrogen peroxide + Pyridoxal 5'-phosphate | cytosol | 1.4.3.5 | WP_034975080.1 or WP_034976677.1 | -
D-alanine transaminase | D-Alanine + Pyridoxal 5'-phosphate → Pyridoxamine 5'-phosphate + Pyruvate | cytosol | - | WP_034972995.1 | -
Hypothetical enyme | H2O + Pyridoxamine 5'-phosphate → Phosphate + Pyridoxamine | cytosol | 3.1.3.74 | - | -
Pyridoxamine 5'-phosphate oxidase | H2O + O2 + Pyridoxamine 5'-phosphate → Hydrogen peroxide + Ammonium + Pyridoxal 5'-phosphate | cytosol | 1.4.3.5 | WP_034975080.1 or WP_034976677.1 | -
Alanine transaminase | L-Alanine + Pyridoxal 5'-phosphate → Pyridoxamine 5'-phosphate + Pyruvate | cytosol | - | WP_034972995.1 | -
Glutamyl-tRNA synthetase | ATP + L-Glutamate + TRNA (Glu) → AMP + L-Glutamyl-tRNA(Glu) + Diphosphate | cytosol | 6.1.1.24 | WP_034976351.1 | -
Glutamyl-tRNA reductase | L-Glutamyl-tRNA(Glu) + H+ + NADPH → L-Glutamate 1-semialdehyde + NADP+ + TRNA (Glu) | cytosol | 1.2.1.70 | WP_034973997.1 | -
Glutamate-1-semialdehyde aminotransferase | L-Glutamate 1-semialdehyde ⇌ 5-Amino-4-oxopentanoate | cytosol | 5.4.3.8 | WP_034975736.1 | -
Porphobilinogen synthase | 2 5-Amino-4-oxopentanoate → H+ + 2 H2O + Porphobilinogen | cytosol | 4.2.1.24 | WP_086045783.1 | -
Hydroxymethylbilane synthase | H2O + 4 Porphobilinogen → Hydroxymethylbilane + 4 Ammonium | cytosol | 4.3.1.8 | WP_034973995.1 | -
Uroporphyrinogen-III synthase | Hydroxymethylbilane → H2O + Uroporphyrinogen III | cytosol | 4.2.1.75 | WP_034973993.1 | -
Uroporphyrinogen decarboxylase (uroporphyrinogen III) | 4 H+ + Uroporphyrinogen III → 4 CO2 + Coproporphyrinogen III | cytosol | 4.1.1.37 | WP_034973992.1 | -
Coproporphyrinogen oxidase (O2 required) | Coproporphyrinogen III + 2 H+ + O2 → 2 CO2 + 2 H2O + Protoporphyrinogen IX | cytosol | 1.3.3.3 | WP_074719333.1 | -
Protoporphyrinogen oxidase (aerobic) | 1.5 O2 + Protoporphyrinogen IX → 3 H2O + Protoporphyrin | cytosol | 1.3.3.4 | WP_034975759.1 or WP_034976374.1 | -
Ferrochelatase | Fe2+ + Protoporphyrin → 2 H+ + Protoheme | cytosol | 4.99.1.1 | WP_034974340.1 | -
Oxygen Independent coproporphyrinogen-III oxidase | 2 S-Adenosyl-L-methionine + Coproporphyrinogen III → 2 CO2 + 2 5'-Deoxyadenosine + 2 L-Methionine + Protoporphyrinogen IX | cytosol | 1.3.99.22 | WP_034977117.1 | -
5'-deoxyadenosine nuclosidase | 5'-Deoxyadenosine + H2O → 5'-deoxyribose + Adenine | cytosol | - | WP_034973617.1 | -
O-Phospho-4-hydroxy-L-threonine:2-oxoglutarate aminotransferase | L-Glutamate + 2-Oxo-3-hydroxy-4-phosphobutanoate ⇌ 2-Oxoglutarate + O-Phospho-4-hydroxy-L-threonine | cytosol | 2.6.1.52 | - | -
2-oxoglutarate decarboxylase | 2-Oxoglutarate + H+ + Thiamine diphosphate → CO2 + Succinate semialdehyde-thiamin diphosphate anion | cytosol | 4.1.1.71 | WP_034973712.1 | -
2-succinyl-6-hydroxy-2,4-cyclohexadiene 1-carboxylate synthase | Isochorismate + Succinate semialdehyde-thiamin diphosphate anion → 2-Succinyl-6-hydroxy-2,4-cyclohexadiene-1-carboxylate + Pyruvate + Thiamine diphosphate | cytosol | - | WP_034973712.1 | -
O-succinylbenzoate-CoA synthase | 2-Succinyl-6-hydroxy-2,4-cyclohexadiene-1-carboxylate → H2O + O-Succinylbenzoate | cytosol | 4.2.1.113 | - | -
O-succinylbenzoate-CoA ligase | ATP + CoA + O-Succinylbenzoate → AMP + Diphosphate + O-Succinylbenzoyl-CoA | cytosol | 6.2.1.26 | WP_034975279.1 | -
Naphthoate synthase | O-Succinylbenzoyl-CoA → CoA + 1,4-Dihydroxy-2-naphthoate | cytosol | 4.1.3.36 | WP_034979240.1 | -
1,4-dihydroxy-2-naphthoate octaprenyltransferase | 1,4-Dihydroxy-2-naphthoate + All-trans-Octaprenyl diphosphate → 2-Demethylmenaquinone 8 + CO2 + H+ + Diphosphate | cytosol | - | WP_034979237.1 | -
1,4-dihydroxy-2-naphthoate octaprenyltransferase | 1,4-Dihydroxy-2-naphthoate + H+ + All-trans-Octaprenyl diphosphate → 2-Demethylmenaquinol 8 + CO2 + Diphosphate | cytosol | 2.5.1.74 | WP_034979237.1 | -
S-adenosylmethione:2-demthylmenaquinole methyltransferase (menaquinone 8) | 2-Demethylmenaquinol 8 + S-Adenosyl-L-methionine → S-Adenosyl-L-homocysteine + H+ + Menaquinol 8 | cytosol | 2.1.1.163 | WP_034975034.1 or WP_034975239.1 | -
4-Hydroxy-L-threonine synthase | H2O + O-Phospho-4-hydroxy-L-threonine → 4-Hydroxy-L-threonine + Phosphate | cytosol | 4.2.3.1 | WP_034977537.1 | -
4-Hydroxy-L-threonine kinase | 4-Hydroxy-L-threonine + ATP → ADP + H+ + O-Phospho-4-hydroxy-L-threonine | cytosol | 2.7.1 | WP_034977534.1 | -
Aspartate 1-decarboxylase | L-Aspartate + H+ → Beta-Alanine + CO2 | cytosol | 4.1.1.15 | WP_034970107.1 or WP_034974671.1 | -
Pantothenate synthase | Beta-Alanine + ATP + (R)-Pantoate → AMP + H+ + (R)-Pantothenate + Diphosphate | cytosol | 6.3.2.1 | WP_034976785.1 | -
Pantothenate kinase | ATP + (R)-Pantothenate → D-4'-Phosphopantothenate + ADP + H+ | cytosol | 2.7.1.33 | WP_034973910.1 or WP_034974690.1 | -
Phosphopantothenate-cysteine ligase | D-4'-Phosphopantothenate + CTP + L-Cysteine → N-((R)-4-Phosphopantothenoyl)-L-cysteine + CMP + H+ + Diphosphate | cytosol | 6.3.2.5 | WP_034973896.1 | -
Phosphopantothenoylcysteine decarboxylase | N-((R)-4-Phosphopantothenoyl)-L-cysteine + H+ → CO2 + Pantetheine 4'-phosphate | cytosol | 4.1.1.36 | WP_034973896.1 | -
Pantetheine-phosphate adenylyltransferase | ATP + H+ + Pantetheine 4'-phosphate → Dephospho-CoA + Diphosphate | cytosol | 2.7.7.3 | WP_034977099.1 | -
Dephospho-CoA kinase | ATP + Dephospho-CoA → ADP + CoA + H+ | cytosol | 2.7.1.24 | WP_051879772.1 | -
L-aspartate oxidase | L-Aspartate + Fumarate → H+ + Iminoaspartate + Succinate | cytosol | 1.5.99 | - | -
Quinolinate synthase | Dihydroxyacetone phosphate + Iminoaspartate → 2 H2O + Phosphate + Quinolinate | cytosol | 2.5.1.72 | WP_034972884.1 | -
Nicotinate-nucleotide diphosphorylase (carboxylating) | 2 H+ + 5-Phospho-alpha-D-ribose 1-diphosphate + Quinolinate → CO2 + Nicotinate D-ribonucleotide + Diphosphate | cytosol | 2.4.2.19 | WP_034973849.1 | -
Biotin synthase | Dethiobiotin + 2 Sulfur ⇌ Biotin + Hydrogen sulfide | cytosol | 2.8.1.6 | - | -
Chorismate pyruvate lyase | Chorismate → 4-Hydroxybenzoate + Pyruvate | cytosol | 4.1.3.40 | WP_034973708.1 | -
Cyclic pyranopterin monophosphate synthase | GTP + H2O → Cyclic pyranopterin monophosphate + Diphosphate | cytosol | 4.1.99.18 | WP_034979024.1 and WP_034979036.1 | -
Molybdopterin synthase | Cyclic pyranopterin monophosphate + Cu2+ + 2 MoaD Protein with thiocarboxylate → 5 H+ + 2 MoaD Protein with carboxylate + Molybdopterin | cytosol | - | - | -
Molybdopterin synthase sulfurylase | ATP + H+ + MoaD Protein with carboxylate → MoaD Protein with bound AMP + Diphosphate | cytosol | - | WP_034973824.1 | -
MoaD sulfuration (nadh, assumed) | IscS with bound sulfur + MoaD Protein with bound AMP + NADH → AMP + IscS sulfur acceptor protein + MoaD Protein with thiocarboxylate + NAD+ | cytosol | - | WP_034979023.1 and WP_051880076.1 | -
ISC Cysteine desulfuration | L-Cysteine + IscS sulfur acceptor protein → L-Alanine + IscS with bound sulfur | cytosol | - | WP_034972730.1 or WP_034979023.1 | -
ISC [2Fe-2S] regeneration | [2Fe-1S] desulfurated iron-sulfur cluster + IscS with bound sulfur + IscU scaffold protein → 4 H+ + IscS sulfur acceptor protein + IscU with bound [2Fe-2S] cluster | cytosol | - | WP_034969612.1 and WP_034972730.1 | -
ISC [2Fe-2S] Synthesis II | FADH2 + 2 Fe2+ + 2 IscS with bound sulfur + IscU with bound [2Fe-2S] cluster → FAD + 6 H+ + 2 IscS sulfur acceptor protein + IscU with two bound [2Fe-2S] clusters | cytosol | - | WP_034969612.1 and WP_034972730.1 | -
ISC [4Fe-4S] Reduction | FADH2 + 2 H+ + IscU with two bound [2Fe-2S] clusters → FAD + IscU with bound [4Fe-4S] cluster | cytosol | - | WP_034969612.1 and WP_034972730.1 | -
ISC [4Fe-4S] Transfer | 4 H+ + IscU with bound [4Fe-4S] cluster → [4Fe-4S] iron-sulfur cluster + IscU scaffold protein | cytosol | - | WP_034969612.1 and WP_034972730.1 | -
Lipoate synthase | [4Fe-4S] iron-sulfur cluster + 2 S-Adenosyl-L-methionine + H+ + NAD+ + Octanoate (protein bound) → [2Fe-2S] iron-sulfur cluster + 2 5'-Deoxyadenosine + 2 Fe2+ + Lipoate (protein bound) + 2 L-Methionine + NADH | cytosol | - | WP_034976741.1 | -
Biotin synthase | [2Fe-2S] iron-sulfur cluster + S-Adenosyl-L-methionine + Dethiobiotin → [2Fe-1S] desulfurated iron-sulfur cluster + Biotin + 5'-Deoxyadenosine + H+ + L-Methionine | cytosol | - | - | -
SUF [2Fe-2S] regeneration | [2Fe-1S] desulfurated iron-sulfur cluster + ATP + H2O + SufBCD scaffold complex + SufSE with bound sulfur → ADP + 5 H+ + Phosphate + SufBCD with bound [2Fe-2S] cluster + SufSE sulfur acceptor complex | cytosol | - | WP_034963268.1 and WP_034963970.1 and WP_034973352.1 and WP_034973502.1 and WP_034974218.1 | -
SUF [2Fe-2S] Transfer | 4 H+ + SufBCD with bound [2Fe-2S] cluster → [2Fe-2S] iron-sulfur cluster + SufBCD scaffold complex | cytosol | - | - | -
SUF Cysteine desulfuration | L-Cysteine + SufSE sulfur acceptor complex → L-Alanine + SufSE with bound sulfur | cytosol | - | WP_034963970.1 and WP_034973502.1 | -
ISC [2Fe-2S] Transfer | 4 H+ + IscU with bound [2Fe-2S] cluster → [2Fe-2S] iron-sulfur cluster + IscU scaffold protein | cytosol | - | WP_034969612.1 and WP_034972730.1 | -
Molybdopterin adenylyltransferase | ATP + H+ + Molybdopterin → Adenylated molybdopterin + Diphosphate | cytosol | 2.7.7.75 | WP_034979024.1 | -
Molybdenum cofactor synthase | 2 H+ + Molybdate + Adenylated molybdopterin → AMP + Cu2+ + H2O + Molybdenum cofactor | cytosol | - | WP_034979032.1 | -
Molybdopterin cytidine dinucleotide synthase | CTP + H+ + Molybdenum cofactor → Molybdopterin cytosine dinucleotide + Diphosphate | cytosol | - | WP_034979034.1 | -
3,4-Dihydroxy-2-butanone-4-phosphate synthase | D-Ribulose 5-phosphate → 3,4-dihydroxy-2-butanone 4-phosphate + Formate + H+ | cytosol | 4.1.99.12 | WP_034976580.1 or WP_034976612.1 | -
Riboflavin synthase | 4-(1-D-Ribitylamino)-5-aminouracil + 3,4-dihydroxy-2-butanone 4-phosphate → 6,7-Dimethyl-8-(1-D-ribityl)lumazine + 2 H2O + Phosphate | cytosol | 2.5.1.78 | WP_034973134.1 or WP_034976370.1 or (WP_034973134.1 and WP_034976370.1) | -
Riboflavin synthase | 2 6,7-Dimethyl-8-(1-D-ribityl)lumazine → 4-(1-D-Ribitylamino)-5-aminouracil + Riboflavin | cytosol | 2.5.1.9 | WP_034973134.1 or WP_034976370.1 or (WP_034973134.1 and WP_034976370.1) | -
Flavin reductase | H+ + NADPH + Riboflavin → NADP+ + Reduced riboflavin | cytosol | 1.5.1.41 | WP_034973852.1 | -
Flavin reductase (NAD) | H+ + NADH + Riboflavin → NAD+ + Reduced riboflavin | cytosol | 1.5.1.41 | WP_034973852.1 | -
Riboflavin kinase | ATP + Riboflavin → ADP + FMN + H+ | cytosol | 2.7.1.26 | WP_034979418.1 | -
FMN adenylyltransferase | ATP + FMN + H+ → FAD + Diphosphate | cytosol | 2.7.7.2 | WP_034979418.1 | -
FMN reductase | FMN + H+ + NADH → Reduced FMN + NAD+ | cytosol | 1.5.1.42 | WP_034975732.1 | -
2,3-dihydroxybenzoylserine hydrolase | 2,3-dihydroxybenzoylserine + H2O → 2,3-Dihydroxybenzoate + L-Serine | cytosol | - | - | -
2,3-dihydroxybenzoate adenylate synthase | 2,3-Dihydroxybenzoate + ATP → (2,3-Dihydroxybenzoyl)adenylate + Diphosphate | cytosol | 2.7.7.58 | - | -
Enterochelin synthase | 3 (2,3-Dihydroxybenzoyl)adenylate + 3 L-seryl-AMP → 6 AMP + Enterochelin + 6 H+ | cytosol | - | - | -
(L-seryl)adenylate synthase | ATP + H+ + L-Serine ⇌ Diphosphate + L-seryl-AMP | cytosol | - | - | -
Erythrose 4-phosphate dehydrogenase | D-Erythrose 4-phosphate + H2O + NAD+ ⇌ 4-Phospho-D-erythronate + 2 H+ + NADH | cytosol | 1.2.1.72 | WP_034964956.1 | -
Erythronate 4-phosphate (4per) dehydrogenase | 4-Phospho-D-erythronate + NAD+ ⇌ H+ + NADH + 2-Oxo-3-hydroxy-4-phosphobutanoate | cytosol | 1.1.1.290 | WP_034973081.1 | -
GDP diphosphokinase | ATP + GDP → AMP + H+ + Guanosine 3',5'-bis(diphosphate) | cytosol | 2.7.6.5 | WP_034976995.1 | -
Guanosine-3',5'-bis(diphosphate) 3'-diphosphatase | H2O + Guanosine 3',5'-bis(diphosphate) → GDP + Diphosphate | cytosol | 3.1.7.2 | WP_034976922.1 or WP_034976995.1 | -
Glutathione oxidoreductase | Oxidized glutathione + H+ + NADPH ⇌ 2 Reduced glutathione + NADP+ | cytosol | 1.8.1.7 | - | -
Glutathione hydralase (periplasmic) | Reduced glutathione + H2O → Cys-Gly + L-Glutamate | periplasm | 3.4.19, 3.4.19.13 | WP_034975045.1 | -
GTP cyclohydrolase I | GTP + H2O → 2-Amino-4-hydroxy-6-(erythro-1,2,3-trihydroxypropyl)dihydropteridine triphosphate + Formate + H+ | cytosol | 3.5.4.16 | WP_034975871.1 | -
Dihydroneopterin triphosphate pyrophosphatase | 2-Amino-4-hydroxy-6-(erythro-1,2,3-trihydroxypropyl)dihydropteridine triphosphate + H2O → Dihydroneopterin monophosphate + H+ + Diphosphate | cytosol | 3.6.1.67 | WP_034973112.1 or WP_034975616.1 or WP_034979849.1 | -
Dihydroneopterin monophosphate dephosphorylase | Dihydroneopterin monophosphate + H2O → Dihydroneopterin + Phosphate | cytosol | 3.6.1.- | WP_034973112.1 or WP_034979849.1 | -
Dihydroneopterin aldolase reversible | Dihydroneopterin ⇌ 6-hydroxymethyl dihydropterin + Glycolaldehyde | cytosol | 4.1.2.25 | WP_034972883.1 or WP_034978232.1 | -
6-hydroxymethyl-dihydropterin pyrophosphokinase | 6-hydroxymethyl dihydropterin + ATP → 6-hydroxymethyl-dihydropterin pyrophosphate + AMP + H+ | cytosol | 2.7.6.3 | - | -
GTP cyclohydrolase II (25drapp) | GTP + 3 H2O → 2,5-Diamino-6-(ribosylamino)-4-(3H)-pyrimidinone 5'-phosphate + Formate + 2 H+ + Diphosphate | cytosol | 3.5.4.25 | WP_034976580.1 or WP_034976612.1 | -
Diaminohydroxyphosphoribosylaminopryrimidine deaminase (25drapp) | 2,5-Diamino-6-(ribosylamino)-4-(3H)-pyrimidinone 5'-phosphate + H+ + H2O → 5-Amino-6-(5'-phosphoribosylamino)uracil + Ammonium | cytosol | 3.5.4.26 | WP_034975030.1 | -
5-amino-6-(5-phosphoribosylamino)uracil reductase | 5-Amino-6-(5'-phosphoribosylamino)uracil + H+ + NADPH → 5-Amino-6-(5'-phosphoribitylamino)uracil + NADP+ | cytosol | 1.1.1.193 | WP_034975030.1 or (WP_034973134.1 and WP_034976370.1) | -
Pyrimidine phosphatase | 5-Amino-6-(5'-phosphoribitylamino)uracil + H2O → 4-(1-D-Ribitylamino)-5-aminouracil + Phosphate | cytosol | 3.1.3.- | WP_034973134.1 and WP_034976370.1 | -
GTP diphosphokinase | ATP + GTP → AMP + Guanosine 3'-diphosphate 5'-triphosphate + H+ | cytosol | 2.7.6.5 | WP_034976995.1 | -
Guanosine 3'-diphosphate 5'-triphosphate 3'-diphosphatase | Guanosine 3'-diphosphate 5'-triphosphate + H2O → GTP + Diphosphate | cytosol | 3.1.7.2 | WP_034976922.1 | -
Isochorismate synthase | Chorismate ⇌ Isochorismate | cytosol | 5.4.4.2 | WP_034977521.1 | -
Isopentenyl-diphosphate D-isomerase | Isopentenyl diphosphate ⇌ Dimethylallyl diphosphate | cytosol | 5.3.3.2 | WP_034974553.1 | -
Dimethylallyltranstransferase | Dimethylallyl diphosphate + Isopentenyl diphosphate → Geranyl diphosphate + Diphosphate | cytosol | 2.5.1.1 | WP_034974471.1 or WP_034975543.1 | -
Geranyltranstransferase | Geranyl diphosphate + Isopentenyl diphosphate → Farnesyl diphosphate + Diphosphate | cytosol | 2.5.1.10 | WP_034974471.1 or WP_034975543.1 | -
Octaprenyl pyrophosphate synthase | Farnesyl diphosphate + 5 Isopentenyl diphosphate → All-trans-Octaprenyl diphosphate + 5 Diphosphate | cytosol | 2.5.1.90 | WP_034974471.1 | -
Undecaprenyl diphosphate synthase | Farnesyl diphosphate + 8 Isopentenyl diphosphate → 8 Diphosphate + Undecaprenyl diphosphate | cytosol | 2.5.1, 2.5.1.31, 2.5.1. | WP_034974193.1 | -
Lipoyl(octanoyl) transferase | H+ + Octanoyl-ACP (n-C8:0ACP) → Acyl carrier protein + Octanoate (protein bound) | cytosol | - | WP_034974648.1 | -
3-methyl-2-oxobutanoate hydroxymethyltransferase | 3-Methyl-2-oxobutanoate + H2O + 5,10-Methylenetetrahydrofolate → 2-Dehydropantoate + 5,6,7,8-Tetrahydrofolate | cytosol | 2.1.2.11 | WP_034973108.1 | -
2-dehydropantoate 2-reductase | 2-Dehydropantoate + H+ + NADPH → NADP+ + (R)-Pantoate | cytosol | 1.1.1.169 | WP_034975191.1 | -
NAD diphosphatase | H2O + NAD+ → AMP + 2 H+ + NMN | cytosol | 3.6.1.9 | WP_034973302.1 or WP_034975580.1 | -
Nicotinamide-nucleotide adenylyltransferase | ATP + H+ + NMN → NAD+ + Diphosphate | cytosol | 2.7.7.18 | WP_034973273.1 | -
NAD kinase | ATP + NAD+ → ADP + H+ + NADP+ | cytosol | 2.7.1.23 | WP_034973766.1 | -
NAD synthase (nh3) | ATP + Deamino-NAD+ + Ammonium → AMP + H+ + NAD+ + Diphosphate | cytosol | 6.3.1.5 | WP_034975025.1 | -
Nicotinamidase | H2O + Nicotinamide → Nicotinate + Ammonium | cytosol | 3.5.1.19 | WP_034978491.1 | -
Pyridoxal kinase | ATP + Pyridoxal → ADP + H+ + Pyridoxal 5'-phosphate | cytosol | 2.7.1.35 | - | -
Ribosylnicotinamide kinase | ATP + N Ribosylnicotinamide C11H15N2O5 → ADP + H+ + NMN | cytosol | 2.7.1.22 | WP_034973524.1 | -
Thiamine kinase | ATP + Thiamin → ADP + H+ + Thiamin monophosphate | cytosol | 2.7.1.89 | - | -
Thiamine-phosphate kinase | ATP + Thiamin monophosphate → ADP + Thiamine diphosphate | cytosol | 2.7.4.16 | WP_034973565.1 | -

Genes: WP_034977534.1, WP_034977537.1, WP_034973617.1, WP_034973708.1, WP_034974672.1, WP_034972995.1, WP_034975034.1, WP_034975239.1, WP_034975030.1, WP_034973134.1, WP_034976370.1, WP_034970107.1, WP_034974671.1, WP_034979024.1, WP_034979036.1, WP_074719333.1, WP_034977117.1, WP_034976580.1, WP_034976612.1, WP_034972757.1, WP_034973954.1, WP_083391945.1, WP_034979237.1, WP_034972883.1, WP_034978232.1, WP_034974471.1, WP_034975543.1, WP_034973112.1, WP_034979849.1, WP_034975616.1, WP_051879772.1, WP_034975191.1, WP_034964956.1, WP_034974340.1, WP_034973852.1, WP_034979418.1, WP_034975732.1, WP_034975736.1, WP_034976995.1, WP_034976922.1, WP_034973997.1, WP_034976351.1, WP_034975045.1, WP_034975871.1, WP_034973995.1, WP_034969612.1, WP_034972730.1, WP_034977521.1, WP_034979023.1, WP_034974553.1, WP_034974648.1, WP_034976741.1, WP_051880076.1, WP_034979034.1, WP_034979032.1, WP_034973108.1, WP_034973824.1, WP_034973302.1, WP_034975580.1, WP_034973766.1, WP_034975025.1, WP_034973273.1, WP_034978491.1, WP_034973849.1, WP_034979240.1, WP_034973712.1, WP_034976785.1, WP_034975080.1, WP_034976677.1, WP_034974563.1, WP_034976368.1, WP_034973081.1, WP_034973910.1, WP_034974690.1, WP_086045783.1, WP_034973896.1, WP_034975759.1, WP_034976374.1, WP_034977099.1, WP_034972884.1, WP_034973524.1, WP_034963268.1, WP_034963970.1, WP_034973352.1, WP_034973502.1, WP_034974218.1, WP_034975279.1, WP_034973565.1, WP_034974193.1, WP_034973993.1, WP_034973992.1